Isopentenyl diphosphate biosynthesis via mevalonate pathway in Fusarium mexicanum

Class: Isoprenoid biosynthesis. Proteins placed by automatic annotation (unreviewed entries).

Sub-pathway: isopentenyl diphosphate from (R)-mevalonate
Step 1 of 3: mevalonate kinase (EC 2.7.1.36). Genes: FMEXI_10303 (A0A8H5IIG4)
  (R)-mevalonate + ATP = (R)-5-phosphomevalonate + ADP + H(+) [RHEA:17065]
Step 2 of 3: phosphomevalonate kinase (EC 2.7.4.2). Genes: FMEXI_8519 (A0A8H5IQQ0)
  (R)-5-phosphomevalonate + ATP = (R)-5-diphosphomevalonate + ADP [RHEA:16341]
Step 3 of 3: diphosphomevalonate decarboxylase (EC 4.1.1.33). Genes: FMEXI_7556 (A0A8H5IWY6)
  (R)-5-diphosphomevalonate + ATP = isopentenyl diphosphate + ADP + CO2 + phosphate [RHEA:23732]

Not placed at a step:
Other members. Genes: FMEXI_5410 (A0A8H5J3M0), FMEXI_12550 (A0A8H5MKP6)
